Lysine biosynthesis I

Organism: Physcomitrella patens
Source: Plant Reactome R-PPA-1119273; GO: obsolete L-lysine biosynthetic process via diaminopimelate and N-succinyl-2-amino-6-ketopimelate (GO:0033359)

Inferred computationally, by protein orthology, from the curated rice pathway; names of forms and residue numbers follow that pathway's proteins.

Part of: Amino acid biosynthesis

Steps, following the curated links (steps without a link are placed after those that make their inputs):

Step 1: aspartate kinase
L-Asp + ATP → L-aspartyl-4-phosphate + ADP
Takes place in: cytosol
Catalyst: aspartate kinase, aspartate kinase activity (EC 2.7.2.4)
Where:
  L-Asp = L-aspartate(1-)
  L-aspartyl-4-phosphate = 4-phospho-L-aspartic acid
  aspartate kinase = any of Homologues of aspartokinase (LOC_OS03G63330.1), Homologues of bifunctional aspartokinase/homoserine dehydrogenase (LOC_OS08G25390.1)
  Homologues of aspartokinase (LOC_OS03G63330.1) = any of LOC112274148, LOC112274716
  Homologues of bifunctional aspartokinase/homoserine dehydrogenase (LOC_OS08G25390.1) = any of LOC112277534, Pp3c5_15490, LOC112293631
Next: step 2
Leads on, in another pathway, to: aspartate-semialdehyde dehydrogenase plastidic (in Lysine biosynthesis VI)

Step 2: aspartate-semialdehyde dehydrogenase
L-aspartyl-4-phosphate + NADPH + H+ → L-aspartate-semialdehyde + NADP+ + Pi
Takes place in: cytosol
Catalyst: aspartate-semialdehyde dehydrogenase, aspartate-semialdehyde dehydrogenase (NADP+) activity (EC 1.2.1.11)
Where:
  L-aspartate-semialdehyde = L-aspartic 4-semialdehyde
  aspartate-semialdehyde dehydrogenase = any of Homologues of semialdehyde dehydrogenase (LOC_OS03G42110.1), LOC112282327
  Homologues of semialdehyde dehydrogenase (LOC_OS03G42110.1) = any of LOC112285375, LOC112276744
Next: step 3
Leads on, in another pathway, to: homoserine dehydrogenase (in Homoserine biosynthesis)

Step 3: dihydrodipicolinate synthase
L-aspartate-semialdehyde + PYR → L-2,3-dihydrodipicolinate + 2 H2O
Takes place in: cytosol
Catalyst: Homologues of dihydrodipicolinate synthase (LOC_OS04G48540.1), 4-hydroxy-tetrahydrodipicolinate synthase activity (EC 4.3.3.7)
Where:
  PYR = pyruvate
  L-2,3-dihydrodipicolinate = (S)-2,3-dihydrodipicolinic acid
  Homologues of dihydrodipicolinate synthase (LOC_OS04G48540.1) = any of LOC112282977, LOC112284082
Next: step 4
Leads on, in another pathway, to: dihydrodipicolinate reductase plastidic (in Lysine biosynthesis VI)

Step 4: dihydrodipicolinate reductase
L-2,3-dihydrodipicolinate + NAD(P)H + H+ → tetrahydrodipicolinate + NAD(P)+
Takes place in: cytosol
Catalyst: dihydrodipicolinate reductase, 4-hydroxy-tetrahydrodipicolinate reductase activity (EC 1.17.1.8)
Where:
  NAD(P)H = any of NADH, NADPH
  tetrahydrodipicolinate = (S)-2,3,4,5-tetrahydrodipicolinate(2-)
  NAD(P)+ = any of NAD+, NADP+
  dihydrodipicolinate reductase = any of LOC112274247, Homologues of semialdehyde dehydrogenase (LOC_OS03G42110.1), LOC112292673, LOC112278499, Homologues of glyceraldehyde-3-phosphate dehydrogenase (LOC_OS04G40950.1), Homologues of glyceraldehyde-3-phosphate dehydrogenase (LOC_OS06G45590.1), Homologues of glyceraldehyde-3-phosphate dehydrogenase (LOC_OS08G03290.1)
  Homologues of glyceraldehyde-3-phosphate dehydrogenase (LOC_OS04G40950.1) = any of LOC112276094, LOC112273064, LOC112295454, LOC112275597, LOC112276322, LOC112274459, LOC112277008, LOC112285514
  Homologues of glyceraldehyde-3-phosphate dehydrogenase (LOC_OS06G45590.1) = any of LOC112283220, Pp3c25_13970, LOC112283222
  Homologues of glyceraldehyde-3-phosphate dehydrogenase (LOC_OS08G03290.1) = any of LOC112276094, LOC112273064, LOC112275597, LOC112295454, LOC112276322, LOC112274459, LOC112277008, LOC112285514
Leads on, in another pathway, to: diaminopimelate aminotransferase plastidic (in Lysine biosynthesis VI)

Step 5: diaminopimelate decarboxylase
meso-diaminopimelate → CO2 + L-Lys
Takes place in: cytosol
Catalyst: Homologues of pyridoxal-dependent decarboxylase protein (LOC_OS02G24354.1), diaminopimelate decarboxylase activity (EC 4.1.1.20)
Where:
  meso-diaminopimelate = meso-2,6-diaminopimelic acid
  L-Lys = L-lysinium(1+)
  Homologues of pyridoxal-dependent decarboxylase protein (LOC_OS02G24354.1) = any of LOC112276827, LOC112275933

Members (26): LOC112273064, LOC112274148, LOC112274247, LOC112274459, LOC112274716, LOC112275597, LOC112275933, LOC112276094, LOC112276322, LOC112276744, LOC112276827, LOC112277008, LOC112277534, LOC112278499, LOC112282327, LOC112282977, LOC112283220, LOC112283222, LOC112284082, LOC112285375, LOC112285514, LOC112292673, LOC112293631, LOC112295454, Pp3c25_13970, Pp3c5_15490